NAD(+) biosynthesis in Naegleria fowleri

Class: Cofactor biosynthesis. Proteins placed by automatic annotation (unreviewed entries).

Sub-pathway: quinolinate from L-kynurenine
Step 2 of 3: kynureninase (EC 3.7.1.3). Genes: KYNU (FDP41_009281, A0A6A5BEM9)
  3-hydroxy-L-kynurenine + H2O = 3-hydroxyanthranilate + L-alanine + H(+) [RHEA:25143]
  L-kynurenine + H2O = anthranilate + L-alanine + H(+) [RHEA:16813]
Step 3 of 3: 3-hydroxyanthranilate 3,4-dioxygenase (EC 1.13.11.6). Genes: FDP41_001089 (A0A6A5BX67)
  3-hydroxyanthranilate + O2 = (2Z,4Z)-2-amino-3-carboxymuconate 6-semialdehyde [RHEA:17953]

Sub-pathway: nicotinate D-ribonucleotide from quinolinate
Step 1 of 1: nicotinate-nucleotide diphosphorylase (carboxylating) (EC 2.4.2.19). Genes: FDP41_003924 (A0A6A5BSG8)
  nicotinate beta-D-ribonucleotide + CO2 + diphosphate = quinolinate + 5-phospho-alpha-D-ribose 1-diphosphate + 2 H(+) [RHEA:12733]

Sub-pathway: deamido-NAD(+) from nicotinate D-ribonucleotide
Step 1 of 1: nicotinate-nucleotide adenylyltransferase (EC 2.7.7.18); nicotinamide-nucleotide adenylyltransferase (EC 2.7.7.1). Genes: FDP41_010283 (A0A6A5CCF5)
  nicotinate beta-D-ribonucleotide + ATP + H(+) = deamido-NAD(+) + diphosphate [RHEA:22860]
  beta-nicotinamide D-ribonucleotide + ATP + H(+) = diphosphate + NAD(+) [RHEA:21360]

Sub-pathway: NAD(+) from deamido-NAD(+) (L-Gln route)
Step 1 of 1: NAD(+) synthase (glutamine-hydrolyzing) (EC 6.3.5.1). Genes: FDP41_007617 (A0A6A5C9Q3)
  deamido-NAD(+) + L-glutamine + ATP + H2O = L-glutamate + AMP + diphosphate + NAD(+) + H(+) [RHEA:24384]

Not placed at a step:
Other members. Genes: FDP41_010027 (A0A6A5BCG6)
